Pathway: One carbon pool by folate - Paenibacillus protaetiae
KEGG pathway pprt00670
Organism: Paenibacillus protaetiae (Prokaryotes > Bacteria > Bacilli > Paenibacillus)
The steps and any description are KEGG's general ones. This genome's genes are matched to them by orthology.
Class: Metabolism > Metabolism of cofactors and vitamins

## C1-unit interconversion, prokaryotes (module M00140, partly present)
Step 1: Tetrahydrofolate <=> 5,10-Methylenetetrahydrofolate. 5,10-Methylenetetrahydrofolate + Glycine + H2O <=> Tetrahydrofolate + L-Serine (R00945, EC 2.1.2.1). Catalysed by glycine hydroxymethyltransferase: ET464_16230.
Step 2: 5,10-Methylenetetrahydrofolate <=> 5,10-Methenyltetrahydrofolate. 5,10-Methylenetetrahydrofolate + NADP+ <=> 5,10-Methenyltetrahydrofolate + NADPH (R01220, EC 1.5.1.5). Catalysed by methylenetetrahydrofolate dehydrogenase (NADP+) / methenyltetrahydrofolate cyclohydrolase: folD (ET464_07340), ET464_11670.
Step 3: 5,10-Methenyltetrahydrofolate <=> 10-Formyltetrahydrofolate. 5,10-Methenyltetrahydrofolate + H2O <=> 10-Formyltetrahydrofolate + H+ (R01655, EC 3.5.4.9). Catalysed by methylenetetrahydrofolate dehydrogenase (NADP+) / methenyltetrahydrofolate cyclohydrolase: folD, ET464_11670; methenyltetrahydrofolate cyclohydrolase: ET464_11675.
Step 4: 10-Formyltetrahydrofolate <=> Tetrahydrofolate. Reaction R00943. No gene is listed for this step.

## Further reactions
5-Methyltetrahydrofolate <=> Tetrahydrofolate. 5-Methyltetrahydrofolate + L-Homocysteine <=> Tetrahydrofolate + L-Methionine (R00946, EC 2.1.1.13). Catalysed by 5-methyltetrahydrofolate--homocysteine methyltransferase: metH (ET464_06225).
5,10-Methylenetetrahydrofolate <=> Dihydrofolate. dUMP + 5,10-Methylenetetrahydrofolate <=> Dihydrofolate + dTMP (R02101, EC 2.1.1.45). Catalysed by thymidylate synthase: ET464_06065.
Dihydrofolate <=> Tetrahydrofolate. Tetrahydrofolate + NAD+ <=> Dihydrofolate + NADH + H+ (R00936, EC 1.5.1.3). Catalysed by dihydrofolate reductase: ET464_06060.
Dihydrofolate <=> Tetrahydrofolate. Tetrahydrofolate + NADP+ <=> Dihydrofolate + NADPH + H+ (R00939, EC 1.5.1.3). Catalysed by dihydrofolate reductase: ET464_06060.
5,10-Methylenetetrahydrofolate <=> Tetrahydrofolate. 5,10-Methylenetetrahydrofolate + dUMP + NADPH + H+ <=> Tetrahydrofolate + dTMP + NADP+ (R06613, EC 2.1.1.148). Catalysed by thymidylate synthase (FAD): thyX (ET464_08960).
Folinic acid => 5,10-Methenyltetrahydrofolate. ATP + Folinic acid + H+ <=> ADP + Orthophosphate + 5,10-Methenyltetrahydrofolate (R02301, EC 6.3.3.2). Catalysed by 5-formyltetrahydrofolate cyclo-ligase: ET464_11220.
5,10-Methenyltetrahydrofolate => Tetrahydrofolate. 5'-Phosphoribosylglycinamide + 5,10-Methenyltetrahydrofolate + H2O <=> 5'-Phosphoribosyl-N-formylglycinamide + Tetrahydrofolate (R04326, EC 2.1.2.2). Catalysed by phosphoribosylglycinamide formyltransferase 1: ET464_12180.
10-Formyltetrahydrofolate => Tetrahydrofolate. 10-Formyltetrahydrofolate + H2O <=> Formate + Tetrahydrofolate (R00944, EC 3.5.1.10). Catalysed by formyltetrahydrofolate deformylase: purU (ET464_10295).
10-Formyltetrahydrofolate => Tetrahydrofolate. L-Methionyl-tRNA + 10-Formyltetrahydrofolate <=> Tetrahydrofolate + N-Formylmethionyl-tRNA (R03940, EC 2.1.2.9). Catalysed by methionyl-tRNA formyltransferase: ET464_03160.
10-Formyltetrahydrofolate <=> Tetrahydrofolate. 10-Formyltetrahydrofolate + 5'-Phosphoribosylglycinamide <=> Tetrahydrofolate + 5'-Phosphoribosyl-N-formylglycinamide (R04325, EC 2.1.2.2). Catalysed by phosphoribosylglycinamide formyltransferase 1: ET464_12180.
10-Formyltetrahydrofolate <=> Tetrahydrofolate. 10-Formyltetrahydrofolate + 1-(5'-Phosphoribosyl)-5-amino-4-imidazolecarboxamide <=> Tetrahydrofolate + 1-(5'-Phosphoribosyl)-5-formamido-4-imidazolecarboxamide (R04560, EC 2.1.2.3). Catalysed by phosphoribosylaminoimidazolecarboxamide formyltransferase / IMP cyclohydrolase: purH (ET464_12175).
Folate => Tetrahydrofolate. Tetrahydrofolate + 2 NAD+ <=> Folate + 2 NADH + 2 H+ (R00937, EC 1.5.1.3). Catalysed by dihydrofolate reductase: ET464_06060.
Folate => Tetrahydrofolate. Tetrahydrofolate + 2 NADP+ <=> Folate + 2 NADPH + 2 H+ (R00940, EC 1.5.1.3). Catalysed by dihydrofolate reductase: ET464_06060.
Folate <=> Dihydrofolate. Dihydrofolate + NAD+ <=> Folate + NADH + H+ (R02235, EC 1.5.1.3). Catalysed by dihydrofolate reductase: ET464_06060.
Folate <=> Dihydrofolate. Dihydrofolate + NADP+ <=> Folate + NADPH + H+ (R02236, EC 1.5.1.3). Catalysed by dihydrofolate reductase: ET464_06060.

## Modules complete in this genome
Tetrahydrofolate biosynthesis, GTP => THF (M00126)
